Organism: Verrucosispora sioxanthis. Proteins placed by automatic annotation (unreviewed entries).

Other members. Genes: pup (ENC19_10350, A0A6M1KSS3), prcA (ENC19_10335, A0A6M1KV95), pafA (ENC19_10290, A0A6M1KW23), prcB (ENC19_10340, A0A6M1KW35)

Pathway: proteasomal Pup-dependent pathway (protein degradation) in Verrucosispora sioxanthis.
